A KEGG organism pathway
Organism: Mesorhizobium japonicum MAFF 303099 (Prokaryotes > Bacteria > Alphaproteobacteria > Mesorhizobium)
Derived from the reference map by orthology, which does not show that the pathway is active here.

[Reactions]
(2E)-5-Methylhexa-2,4-dienoyl-CoA => 3-Hydroxy-5-methylhex-4-enoyl-CoA. (2E)-5-Methylhexa-2,4-dienoyl-CoA + H2O <=> 3-Hydroxy-5-methylhex-4-enoyl-CoA (R08093, EC 4.2.1.17). Catalysed by enoyl-CoA hydratase: mll5584; 3-hydroxyacyl-CoA dehydrogenase / enoyl-CoA hydratase / 3-hydroxybutyryl-CoA epimerase: mlr5629.
3-Hydroxy-5-methylhex-4-enoyl-CoA => 5-Methyl-3-oxo-4-hexenoyl-CoA. 3-Hydroxy-5-methylhex-4-enoyl-CoA + NAD+ <=> 5-Methyl-3-oxo-4-hexenoyl-CoA + NADH + H+ (R08094, EC 1.1.1.35). Catalysed by 3-hydroxyacyl-CoA dehydrogenase / enoyl-CoA hydratase / 3-hydroxybutyryl-CoA epimerase: mlr5629.
cis-2-Methyl-5-isopropylhexa-2,5-dienoyl-CoA => 3-Hydroxy-2,6-dimethyl-5-methylene-heptanoyl-CoA. cis-2-Methyl-5-isopropylhexa-2,5-dienoyl-CoA + H2O <=> 3-Hydroxy-2,6-dimethyl-5-methylene-heptanoyl-CoA (R06411, EC 4.2.1.17). Catalysed by enoyl-CoA hydratase: mll5584; 3-hydroxyacyl-CoA dehydrogenase / enoyl-CoA hydratase / 3-hydroxybutyryl-CoA epimerase: mlr5629.
trans-2-Methyl-5-isopropylhexa-2,5-dienoyl-CoA => 3-Hydroxy-2,6-dimethyl-5-methylene-heptanoyl-CoA. trans-2-Methyl-5-isopropylhexa-2,5-dienoyl-CoA + H2O <=> 3-Hydroxy-2,6-dimethyl-5-methylene-heptanoyl-CoA (R06412, EC 4.2.1.17). Catalysed by enoyl-CoA hydratase: mll5584; 3-hydroxyacyl-CoA dehydrogenase / enoyl-CoA hydratase / 3-hydroxybutyryl-CoA epimerase: mlr5629.
Links (R)-(+)-Citronellal and Citronellate. (R)-(+)-Citronellal + NAD+ + H2O <=> Citronellate + NADH + H+ (R08087, EC 1.2.1.-). Catalysed by citronellol/citronellal dehydrogenase: mll2413.
Links (S)-(-)-Citronellal and Citronellate. (S)-(-)-Citronellal + NAD+ + H2O <=> Citronellate + NADH + H+ (R08096, EC 1.2.1.-). Catalysed by citronellol/citronellal dehydrogenase: mll2413.
Links beta-Citronellol and (R)-(+)-Citronellal. beta-Citronellol + NAD+ <=> (R)-(+)-Citronellal + NADH + H+ (R10125, EC 1.1.1.-). Catalysed by citronellol/citronellal dehydrogenase: mll2413.
Links (-)-Citronellol and (S)-(-)-Citronellal. (-)-Citronellol + NAD+ <=> (S)-(-)-Citronellal + NADH + H+ (R10126, EC 1.1.1.-). Catalysed by citronellol/citronellal dehydrogenase: mll2413.

This pathway is Pinene, camphor and geraniol degradation - Mesorhizobium japonicum MAFF 303099.
KEGG pathway mlo00907
Class: Metabolism > Metabolism of terpenoids and polyketides
